Lysine degradation - Cyanobacterium aponinum
KEGG pathway can00310
Organism: Cyanobacterium aponinum (Prokaryotes > Bacteria > Cyanobacteriota > Cyanobacterium)
Genes are placed on KEGG's reference pathway by orthology. The organism may not use every step.
Class: Metabolism > Amino acid metabolism

Reactions
- 5-Oxopentanoate <=> Glutarate. 5-Oxopentanoate + NAD+ + H2O <=> Glutarate + NADH + H+ (R02401, EC 1.2.1.20). Catalysed by succinate-semialdehyde dehydrogenase / glutarate-semialdehyde dehydrogenase: Cyan10605_2411.
- (S)-2-Hydroxyglutarate => 2-Oxoglutarate. (S)-2-Hydroxyglutarate + Quinone <=> 2-Oxoglutarate + Hydroquinone (R12217, EC 1.1.5.13). Catalysed by (S)-2-hydroxyglutarate dehydrogenase: Cyan10605_2235.
- Enzyme N6-(dihydrolipoyl)lysine => Enzyme N6-(lipoyl)lysine. Enzyme N6-(dihydrolipoyl)lysine + NAD+ <=> Enzyme N6-(lipoyl)lysine + NADH + H+ (R07618, EC 1.8.1.4). Catalysed by dihydrolipoyl dehydrogenase: Cyan10605_1726.
- 4-Trimethylammoniobutanal => 4-Trimethylammoniobutanoate. 4-Trimethylammoniobutanal + NAD+ + H2O <=> 4-Trimethylammoniobutanoate + NADH + H+ (R03283, EC 1.2.1.3). Catalysed by aldehyde dehydrogenase (NAD+): Cyan10605_2307.
